Triglyceride metabolism

Organism: Canis familiaris
Source: Reactome R-CFA-8979227; GO: triglyceride metabolic process (GO:0006641)

Inferred computationally, by protein orthology, from the curated human pathway; names of forms and residue numbers follow that pathway's proteins.

PMID: 12364542, 15337753, 19336658

Parent pathway: Metabolism of lipids
Child pathways:
- Triglyceride biosynthesis
- Triglyceride catabolism

Members (sub-pathways included) (23): A0A8I3Q020, AGMO, DGAT1, DGAT2, FABP1, FABP12, FABP3, FABP4, FABP9, GK, GK2, GPAM, GPAT2, GPD2, LPIN1, LPIN2, LPIN3, MOGAT1, MOGAT2, MOGAT3, PLIN3, PNPLA4, PNPLA5